Organism: Brucella rhizosphaerae. Proteins placed by automatic annotation (unreviewed entries).

Sub-pathway: 5-phospho-alpha-D-ribose 1-diphosphate from D-ribose 5-phosphate (route I)
Step 1 of 1: ribose-phosphate diphosphokinase (EC 2.7.6.1). Genes: prs (CEV32_1045, A0A256FDP4)
  D-ribose 5-phosphate + ATP = 5-phospho-alpha-D-ribose 1-diphosphate + AMP + H(+) [RHEA:15609]

Sub-pathway: 5-phospho-alpha-D-ribose 1-diphosphate from D-ribose 5-phosphate (route II)
Step 3 of 3: ribose 1,5-bisphosphate phosphokinase (EC 2.7.4.23). Genes: phnN (CEV32_0582, A0A256FI84)
  alpha-D-ribose 1,5-bisphosphate + ATP = 5-phospho-alpha-D-ribose 1-diphosphate + ADP [RHEA:20109]

Pathway: 5-phospho-alpha-D-ribose 1-diphosphate biosynthesis (metabolic intermediate biosynthesis) in Brucella rhizosphaerae.
